Methionine biosynthesis in Candidatus Methanoperedenaceae archaeon GB37

Genome GCA_905171695.1 (Euryarchaeota); 4 of 10 orthologous groups present.

- ThrA, Homoserine dehydrogenase (COG0460; EC 1.1.1.3): AIOGIFDO_00059 (CAD7767978.1, 351 aa)
- MetC, Cystathionine gamma-synthase (COG0626; EC 2.5.1.48): AIOGIFDO_01013 (CAD7771346.1, 385 aa)
- MetE, Methionine synthase II (cobalamin-independent) (COG0620; EC 2.1.1.14): AIOGIFDO_00898 (CAD7770792.1, 347 aa)
- MetK2, Archaeal S-adenosylmethionine synthetase (COG1812; EC 2.5.1.6): AIOGIFDO_01815 (CAD7775635.1, 399 aa)
Not found in this genome: MetA (COG1897), MET2 (COG2021), MET17 (COG2873), MetH1 (COG0646), MetH2 (COG1410), MetK (COG0192)
